Pathway: Ribosome biogenesis in eukaryotes - Encephalitozoon intestinalis
KEGG pathway ein03008
Organism: Encephalitozoon intestinalis (Eukaryotes > Fungi > Fungi incertae sedis > Microsporidia)
Genes are placed on KEGG's reference pathway by orthology. The organism may not use every step.
Only part of this genome's gene assignments is listed here.
Class: Genetic Information Processing > Translation

Ribosomes are the cellular factories responsible for making proteins. In eukaryotes, ribosome biogenesis involves the production and correct assembly of four rRNAs and about 80 ribosomal proteins. It requires hundreds of factors not present in the mature particle. In the absence of these proteins, ribosome biogenesis is stalled and cell growth is terminated even under optimal growth conditions. The primary pre-rRNA transcript is assembled into the 90S pre-ribosome, which contains both 40S and 60S assembly factors. Within this complex, the pre-rRNA is cleaved. pre-60S ribosomes are subjected to several sequential processing steps in the nucleoplasm involving numerous assembly intermediates before it is exported to the cytoplasm and matured into the 60S ribosomal subunit. The pre-40S ribosome is matured to the small ribosomal subunit in the cytoplasm by cleavage.

Genes:
Eint_011400: 16S ribosomal RNA [K01979]
Eint_101150: casein kinase II subunit beta [K03115]
Eint_041570: GTP-binding nuclear protein [K07936]
Eint_110110: exportin 1 [K14290]
Eint_100220: putative P-loop ATPase/acetyltransferase fusion [K14521; EC 2.3.1.-]
Eint_080160: GTP binding protein [K14539; EC 3.6.1.-]
Eint_111050: putative WD40 domain-containing protein [K14549]
